AGORA2 Kingella oralis ATCC 51147: Heme synthesis
Organism: Kingella oralis ATCC 51147
7 reactions and 6 genes.
Reactions are grouped by the subsystem they have in other AGORA2 strains.

1. Ferrochelatase, Cytosol (FCLTc)
   Fe2+ + Protoporphyrin → 2 proton + Protoheme  (cytoplasm)
   Genes: g.2656.peg.926

2. glutamate-1-semialdehyde aminotransferase (G1SAT), EC 5.4.3.8
   L-Glutamate 1-semialdehyde ⇌ 5-Amino-4-oxopentanoate  (cytoplasm)
   Genes: g.2656.peg.2962

3. Porphobilinogen Synthase (PPBNGS), EC 4.2.1.24
   2 5-Amino-4-oxopentanoate → 2 Water + proton + Porphobilinogen  (cytoplasm)
   Genes: g.2656.peg.2654

4. Hydroxymethylbilane Synthase (HMBS), EC 2.5.1.61, 4.3.1.8
   Water + 4 Porphobilinogen → Hydroxymethylbilane + 4 Ammonium  (cytoplasm)
   Genes: g.2656.peg.996

5. Uroporphyrinogen-Iii Synthase (UPP3S), EC 4.2.1.75
   Hydroxymethylbilane → Water + Uroporphyrinogen III  (cytoplasm)
   Genes: g.2656.peg.3076

6. Uroporphyrinogen Decarboxylase (Uroporphyrinogen Iii) (UPPDC1), EC 4.1.1.37
   4 proton + Uroporphyrinogen III → 4 Carbon dioxide + Coproporphyrinogen III  (cytoplasm)
   Genes: g.2656.peg.1844

7. uroporphyrinogen decarboxylase (uroporphyrinogen I) (UPPDC2b), EC 4.1.1.37
   UroporphyrinogenI + 4 proton → 4 Carbon dioxide + Coproporphyrinogen I  (cytoplasm)
   Genes: g.2656.peg.1844